Organism: Maribacter arcticus. Proteins placed by automatic annotation (unreviewed entries).

Sub-pathway: D-ribose 5-phosphate from D-ribulose 5-phosphate (non-oxidative stage)
Step 1 of 1: ribose-5-phosphate isomerase (EC 5.3.1.6). Genes: rpiA (SAMN05660866_02440, A0A1T5CSV0)
  aldehydo-D-ribose 5-phosphate = D-ribulose 5-phosphate [RHEA:14657]

Sub-pathway: D-glyceraldehyde 3-phosphate and beta-D-fructose 6-phosphate from D-ribose 5-phosphate and D-xylulose 5-phosphate (non-oxidative stage)
Step 2 of 3: transaldolase (EC 2.2.1.2). Genes: tal (SAMN05660866_02444, A0A1T5CT60)
  D-sedoheptulose 7-phosphate + D-glyceraldehyde 3-phosphate = D-erythrose 4-phosphate + beta-D-fructose 6-phosphate [RHEA:17053]

Sub-pathway: D-ribulose 5-phosphate from D-glucose 6-phosphate (oxidative stage)
Step 1 of 3: glucose-6-phosphate dehydrogenase (NADP(+)) (EC 1.1.1.49); glucose-6-phosphate dehydrogenase [NAD(P)(+)] (EC 1.1.1.363). Genes: zwf (SAMN05660866_03287, A0A1T5E4B2)
  D-glucose 6-phosphate + NADP(+) = 6-phospho-D-glucono-1,5-lactone + NADPH + H(+) [RHEA:15841]
Step 2 of 3: 6-phosphogluconolactonase (EC 3.1.1.31). Genes: pgl (SAMN05660866_03288, A0A1T5E4R9)
  6-phospho-D-glucono-1,5-lactone + H2O = 6-phospho-D-gluconate + H(+) [RHEA:12556]
Step 3 of 3: phosphogluconate dehydrogenase (NADP(+)-dependent, decarboxylating) (EC 1.1.1.44). Genes: SAMN05660866_03286 (A0A1T5E4P2)
  6-phospho-D-gluconate + NADP(+) = D-ribulose 5-phosphate + CO2 + NADPH [RHEA:10116]

Pathway: pentose phosphate pathway (carbohydrate degradation) in Maribacter arcticus.
